Vitamin B6 metabolism - Kryptolebias marmoratus (mangrove rivulus)
KEGG pathway kmr00750
Organism: Kryptolebias marmoratus (mangrove rivulus) (Eukaryotes > Animals > Fishes > other Teleostei)
Projected from a reference pathway through KEGG orthologs, so not all of it need apply to this organism.
Class: Metabolism > Metabolism of cofactors and vitamins

## Reactions
  2-Oxo-3-hydroxy-4-phosphobutanoate <=> O-Phospho-4-hydroxy-L-threonine. O-Phospho-4-hydroxy-L-threonine + 2-Oxoglutarate <=> 2-Oxo-3-hydroxy-4-phosphobutanoate + L-Glutamate (R05085, EC 2.6.1.52). Catalysed by phosphoserine aminotransferase: psat1 (108233654).
  Pyridoxine phosphate => Pyridoxal phosphate. Pyridoxine phosphate + Oxygen <=> Hydrogen peroxide + Pyridoxal phosphate (R00278, EC 1.4.3.5). Catalysed by pyridoxamine 5'-phosphate oxidase: pnpo (108248058).
  Pyridoxal => Pyridoxal phosphate. ATP + Pyridoxal <=> ADP + Pyridoxal phosphate (R00174, EC 2.7.1.35). Catalysed by pyridoxine kinase: 108238479, pdxkb (108247466).
  Pyridoxal phosphate => Pyridoxal. Pyridoxal phosphate + H2O <=> Pyridoxal + Orthophosphate (R00173, EC 3.1.3.74). Catalysed by pyridoxal phosphatase: 108233719; pyridoxal phosphate phosphatase PHOSPHO2: phospho2 (108241596).
  Pyridoxine <=> Pyridoxal. Pyridoxine + Oxygen <=> Pyridoxal + Hydrogen peroxide (R01711, EC 1.4.3.5). Catalysed by pyridoxamine 5'-phosphate oxidase: pnpo.
  Pyridoxine => Pyridoxine phosphate. ATP + Pyridoxine <=> ADP + Pyridoxine phosphate (R01909, EC 2.7.1.35). Catalysed by pyridoxine kinase: 108238479, pdxkb.
  Pyridoxine phosphate => Pyridoxine. Pyridoxine + Orthophosphate <=> Pyridoxine phosphate + H2O (R01911, EC 3.1.3.74). Catalysed by pyridoxal phosphatase: 108233719; pyridoxal phosphate phosphatase PHOSPHO2: phospho2.
  Pyridoxamine phosphate => Pyridoxal phosphate. Pyridoxamine phosphate + H2O + Oxygen <=> Pyridoxal phosphate + Ammonia + Hydrogen peroxide (R00277, EC 1.4.3.5). Catalysed by pyridoxamine 5'-phosphate oxidase: pnpo.
  Pyridoxamine <=> Pyridoxal. Pyridoxamine + H2O + Oxygen <=> Pyridoxal + Ammonia + Hydrogen peroxide (R01710, EC 1.4.3.5). Catalysed by pyridoxamine 5'-phosphate oxidase: pnpo.
  Pyridoxamine => Pyridoxamine phosphate. ATP + Pyridoxamine <=> ADP + Pyridoxamine phosphate (R02493, EC 2.7.1.35). Catalysed by pyridoxine kinase: 108238479, pdxkb.
  Pyridoxamine phosphate => Pyridoxamine. Pyridoxamine + Orthophosphate <=> Pyridoxamine phosphate + H2O (R02494, EC 3.1.3.74). Catalysed by pyridoxal phosphatase: 108233719; pyridoxal phosphate phosphatase PHOSPHO2: phospho2.
